# AMY1C
Organism: Homo sapiens
Evidence: text mining, prediction, high-throughput screens or automatic expansion of pathway diagrams; not curated as such by hand
Identifier: P0DTE8
Protein name: Alpha-amylase 1C

Text-mined or predicted regulation:
1. Transcription factors without a cited paper, each regulates transcription of AMY1C: CTCF, EGR1, PRDM14, RUNX1, STAT1 [PAZAR, DoRothEA confidence D]